Glutathione metabolism - Zymoseptoria tritici
KEGG pathway ztr00480
Organism: Zymoseptoria tritici (Eukaryotes > Fungi > Ascomycetes > Dothideomycetes)
Projected from a reference pathway through KEGG orthologs, so not all of it need apply to this organism.
Class: Metabolism > Metabolism of other amino acids

## Glutathione biosynthesis, glutamate => glutathione (module M00118, complete in this genome)
(1) L-Glutamate => gamma-L-Glutamyl-L-cysteine. ATP + L-Glutamate + L-Cysteine <=> ADP + Orthophosphate + gamma-L-Glutamyl-L-cysteine (R00894, EC 6.3.2.2). Catalysed by glutamate---cysteine ligase catalytic subunit: MYCGRDRAFT_107644; glutamate---cysteine ligase regulatory subunit: MYCGRDRAFT_66652.
(2) gamma-L-Glutamyl-L-cysteine => Glutathione. ATP + gamma-L-Glutamyl-L-cysteine + Glycine <=> ADP + Orthophosphate + Glutathione (R00497, EC 6.3.2.3). Catalysed by glutathione synthase: MYCGRDRAFT_74536.

## Further reactions
  5-Oxoproline => L-Glutamate. ATP + 5-Oxoproline + 2 H2O <=> ADP + Orthophosphate + L-Glutamate (R00251, EC 3.5.2.9). Catalysed by 5-oxoprolinase (ATP-hydrolysing): MYCGRDRAFT_73114.
  NADPH + Glutathione disulfide => NADP+ + Glutathione. 2 Glutathione + NADP+ <=> Glutathione disulfide + NADPH + H+ (R00115, EC 1.8.1.7). Catalysed by glutathione reductase (NADPH): MYCGRDRAFT_106278.
  Glutathione => Cys-Gly + L-Glutamate. Glutathione + H2O <=> Cys-Gly + L-Glutamate (R00494, EC 3.4.19.13). Catalysed by gamma-glutamyltranspeptidase / glutathione hydrolase: MYCGRDRAFT_45394, MYCGRDRAFT_65045.
  Cys-Gly => Glycine + L-Cysteine. Cys-Gly + H2O <=> L-Cysteine + Glycine (R00899, EC 3.4.13.-). Catalysed by Cys-Gly metallodipeptidase DUG1: MYCGRDRAFT_65568.
  Glutathione + L-Amino acid => (5-L-Glutamyl)-L-amino acid + Cys-Gly. Glutathione + L-Amino acid <=> Cys-Gly + (5-L-Glutamyl)-L-amino acid (R01262, EC 2.3.2.2). Catalysed by gamma-glutamyltranspeptidase / glutathione hydrolase: MYCGRDRAFT_45394, MYCGRDRAFT_65045.
  RX + Glutathione => R-S-Glutathione. RX + Glutathione <=> Halide + R-S-Glutathione (R03522, EC 2.5.1.18). Catalysed by glutathione S-transferase: MYCGRDRAFT_33235, MYCGRDRAFT_100257, MYCGRDRAFT_86002, MYCGRDRAFT_105887, MYCGRDRAFT_43227, MYCGRDRAFT_80402, MYCGRDRAFT_108479, MYCGRDRAFT_103891, MYCGRDRAFT_31926, MYCGRDRAFT_48689, MYCGRDRAFT_100643, MYCGRDRAFT_69648, MYCGRDRAFT_103202, MYCGRDRAFT_102530, MYCGRDRAFT_105101.
  R-S-Glutathione => R-S-Cysteinylglycine + L-Glutamate. R-S-Glutathione + H2O <=> R-S-Cysteinylglycine + L-Glutamate (R03916, EC 2.3.2.2). Catalysed by gamma-glutamyltranspeptidase / glutathione hydrolase: MYCGRDRAFT_45394, MYCGRDRAFT_65045.
  R-S-Cysteinylglycine => S-Substituted L-cysteine + Glycine. R-S-Cysteinylglycine + H2O <=> S-Substituted L-cysteine + Glycine (R04951, EC 3.4.13.-). Catalysed by Cys-Gly metallodipeptidase DUG1: MYCGRDRAFT_65568.
  Glutathione <=> Cys-Gly + 5-Oxoproline (R11861, EC 4.3.2.7). Catalysed by glutathione-specific gamma-glutamylcyclotransferase: MYCGRDRAFT_71535.
  Glutathione => Glutathione disulfide. 2 Glutathione + ROOH <=> Glutathione disulfide + H2O + ROH (R12578, EC 1.11.1.27). Catalysed by glutaredoxin/glutathione-dependent peroxiredoxin: MYCGRDRAFT_98385, MYCGRDRAFT_71387.
  Tryparedoxin => Tryparedoxin disulfide. 2'-Deoxyribonucleoside diphosphate + Tryparedoxin disulfide + H2O <=> Ribonucleoside diphosphate + Tryparedoxin (R08363, EC 1.17.4.1). Catalysed by ribonucleoside-diphosphate reductase subunit M1: MYCGRDRAFT_101786; ribonucleoside-diphosphate reductase subunit M2: MYCGRDRAFT_110972.
  Trypanothione => Trypanothione disulfide. 2'-Deoxyribonucleoside diphosphate + Trypanothione disulfide + H2O <=> Ribonucleoside diphosphate + Trypanothione (R08364, EC 1.17.4.1). Catalysed by ribonucleoside-diphosphate reductase subunit M1: MYCGRDRAFT_101786; ribonucleoside-diphosphate reductase subunit M2: MYCGRDRAFT_110972.
  NADP+ => NADPH. Isocitrate + NADP+ <=> 2-Oxoglutarate + CO2 + NADPH + H+ (R00267, EC 1.1.1.42). Catalysed by isocitrate dehydrogenase: IDP1 (MYCGRDRAFT_98270).
  NADP+ => NADPH. 6-Phospho-D-gluconate + NADP+ <=> D-Ribulose 5-phosphate + CO2 + NADPH + H+ (R01528, EC 1.1.1.44). Catalysed by 6-phosphogluconate dehydrogenase: GND1 (MYCGRDRAFT_109986), MYCGRDRAFT_64902.
  NADP+ => NADPH. beta-D-Glucose 6-phosphate + NADP+ <=> D-Glucono-1,5-lactone 6-phosphate + NADPH + H+ (R02736, EC 1.1.1.363, 1.1.1.49). Catalysed by glucose-6-phosphate 1-dehydrogenase: G6PD (MYCGRDRAFT_100879).
  L-Ornithine => Putrescine. L-Ornithine <=> Putrescine + CO2 (R00670, EC 4.1.1.17). Catalysed by ornithine decarboxylase: MYCGRDRAFT_44322, MYCGRDRAFT_44913.
  Putrescine => Spermidine. S-Adenosylmethioninamine + Putrescine <=> 5'-Methylthioadenosine + Spermidine (R01920, EC 2.5.1.16). Catalysed by spermidine synthase: MYCGRDRAFT_107360.
  Cadaverine => Aminopropylcadaverine. S-Adenosylmethioninamine + Cadaverine <=> 5'-Methylthioadenosine + Aminopropylcadaverine (R08359, EC 2.5.1.16). Catalysed by spermidine synthase: MYCGRDRAFT_107360.

## Modules complete in this genome
  Glutathione biosynthesis, glutamate => glutathione (M00118)
